L-lysine biosynthesis via DAP pathway in Actinomadura madurae

Class: Amino-acid biosynthesis. Proteins placed by automatic annotation (unreviewed entries).

Sub-pathway: (S)-tetrahydrodipicolinate from L-aspartate
Step 1 of 4: aspartate kinase (EC 2.7.2.4). Genes: SAMN04489713_121104 (A0A1I5VF93)
  L-aspartate + ATP = 4-phospho-L-aspartate + ADP [RHEA:23776]
Step 2 of 4: aspartate-semialdehyde dehydrogenase (EC 1.2.1.11). Genes: asd (SAMN04489713_11850, A0A1I5TNJ8), SAMN04489713_121103 (A0A1I5VEI6)
  L-aspartate 4-semialdehyde + phosphate + NADP(+) = 4-phospho-L-aspartate + NADPH + H(+) [RHEA:24284]
Step 3 of 4: 4-hydroxy-tetrahydrodipicolinate synthase (EC 4.3.3.7). Genes: dapA (SAMN04489713_101305, A0A1I4WG31)
  L-aspartate 4-semialdehyde + pyruvate = (2S,4S)-4-hydroxy-2,3,4,5-tetrahydrodipicolinate + H2O + H(+) [RHEA:34171]
Step 4 of 4: 4-hydroxy-tetrahydrodipicolinate reductase (EC 1.17.1.8). Genes: dapB (SAMN04489713_101286, A0A1I4WDY2)
  (S)-2,3,4,5-tetrahydrodipicolinate + NAD(+) + H2O = (2S,4S)-4-hydroxy-2,3,4,5-tetrahydrodipicolinate + NADH + H(+) [RHEA:35323]
  (S)-2,3,4,5-tetrahydrodipicolinate + NADP(+) + H2O = (2S,4S)-4-hydroxy-2,3,4,5-tetrahydrodipicolinate + NADPH + H(+) [RHEA:35331]

Sub-pathway: DL-2,6-diaminopimelate from LL-2,6-diaminopimelate
Step 1 of 1: diaminopimelate epimerase (EC 5.1.1.7). Genes: dapF (SAMN04489713_101350, A0A1I4WHG5)
  (2S,6S)-2,6-diaminopimelate = meso-2,6-diaminopimelate [RHEA:15393]

Sub-pathway: L-lysine from DL-2,6-diaminopimelate
Step 1 of 1: diaminopimelate decarboxylase (EC 4.1.1.20). Genes: lysA (SAMN04489713_12662, A0A1I5XBU3)
  meso-2,6-diaminopimelate + H(+) = L-lysine + CO2 [RHEA:15101]
